Chlorocyclohexane and chlorobenzene degradation - Dechloromonas aquae
KEGG pathway daj00361
Organism: Dechloromonas aquae (Prokaryotes > Bacteria > Betaproteobacteria > Dechloromonas)
The steps and any description are KEGG's general ones. This genome's genes are matched to them by orthology.
Only part of this genome's gene assignments is listed here.
Class: Metabolism > Xenobiotics biodegradation and metabolism

[Reactions]
* 2,5-Dichloro-carboxymethylenebut-2-en-4-olide => 2,5-Dichloro-4-oxohex-2-enedioate. 2,5-Dichloro-carboxymethylenebut-2-en-4-olide + H2O <=> 2,5-Dichloro-4-oxohex-2-enedioate (R06835, EC 3.1.1.45). Catalysed by carboxymethylenebutenolidase: VX159_15320.
* cis-2-Chloro-4-carboxymethylenebut-2-en-1,4-olide => 2-Chloromaleylacetate. cis-2-Chloro-4-carboxymethylenebut-2-en-1,4-olide + H2O <=> 2-Chloromaleylacetate (R05511, EC 3.1.1.45). Catalysed by carboxymethylenebutenolidase: VX159_15320.
* trans-4-Carboxymethylenebut-2-en-4-olide => 2-Maleylacetate. trans-4-Carboxymethylenebut-2-en-4-olide + H2O <=> 2-Maleylacetate (R06838, EC 3.1.1.45). Catalysed by carboxymethylenebutenolidase: VX159_15320.
* cis-4-Carboxymethylenebut-2-en-4-olide => 2-Maleylacetate. cis-4-Carboxymethylenebut-2-en-4-olide + H2O <=> 2-Maleylacetate (R03893, EC 3.1.1.45). Catalysed by carboxymethylenebutenolidase: VX159_15320.
* Protoanemonin => cis-Acetylacrylate. Protoanemonin + H2O <=> cis-Acetylacrylate (R05510, EC 3.1.1.45). Catalysed by carboxymethylenebutenolidase: VX159_15320.
* 2,3,5-Trichlorodienelactone => 2,3,5-Trichloromaleylacetate. 2,3,5-Trichlorodienelactone + H2O <=> 2,3,5-Trichloromaleylacetate (R09136, EC 3.1.1.45). Catalysed by carboxymethylenebutenolidase: VX159_15320.
